Organism: Davidia involucrata
Source: MapMan bin assignment (PLAZA 5.0)

ATPase component (3):
Dinv18670, Dinv39658, Dinv39659

Component ARP5 (1):
Dinv03706

Component ARP8 (2):
Dinv19646 Dinv40911

Component IES6 (2):
Dinv31631 Dinv21074

Component IES2 (4):
Dinv10110, Dinv15186, Dinv24448, Dinv33126

MapMan bin: Chromatin organisation > nucleosome remodeling > INO80 chromatin remodeling complex
Identifier: 12.4.3
Parent bin: Chromatin organisation > nucleosome remodeling
Child terms with annotated genes: Chromatin organisation > nucleosome remodeling > INO80 chromatin remodeling complex > ATPase component Ino80 (3); Chromatin organisation > nucleosome remodeling > INO80 chromatin remodeling complex > component ARP5 (1); Chromatin organisation > nucleosome remodeling > INO80 chromatin remodeling complex > component ARP8 (2); Chromatin organisation > nucleosome remodeling > INO80 chromatin remodeling complex > component IES6 (2); Chromatin organisation > nucleosome remodeling > INO80 chromatin remodeling complex > component IES2 (4)
